MapMan bin: Protein biosynthesis > translation elongation > eEF2 mRNA-translocation factor activity > regulatory eEF2 diphthamide-modification > diphthamide synthetase (DPH6)
Species: Oryza alta
Database: MapMan bin assignment (PLAZA 5.0)
Identifier: 17.5.2.2.6
Parent bin: Protein biosynthesis > translation elongation > eEF2 mRNA-translocation factor activity > regulatory eEF2 diphthamide-modification

Genes assigned to this bin (2):
- GWHGAZTO021365
- GWHGAZTO072974
